Oxidoreductases: acting on the CH-CH group of donors (EC 1.3) in the metabolic network seed_Seed227377_1 of Coxiella burnetii (strain RSA 493 / Nine Mile phase I)

- Prephenate:NAD+ oxidoreductase(decarboxylating) (rxn01268): NAD(+) + prephenate => NADH + CO2 + 3-(4-hydroxyphenyl)pyruvate [cytoplasm]. EC 1.3.1.12
- Dodecanoyl-[acyl-carrier protein]:malonyl-CoA C-acyltransferase(decarboxylating, oxoacyl- and enoyl-reducing) (rxn05324): NADH + trans-Dodec-2-enoyl-[acp] => NAD(+) + Dodecanoyl-ACP [cytoplasm]. EC 1.3.1.9, 2.3.1.86
- Decanoyl-[acyl-carrier protein]:malonyl-CoA C-acyltransferase(decarboxylating, oxoacyl- and enoyl-reducing) (rxn05327): NADH + trans-Dec-2-enoyl-[acp] => NAD(+) + Decanoyl-ACP [cytoplasm]. EC 1.3.1.9, 2.3.1.86
- trans-2-hexenoyl-CoA  reductase (NAD+) (rxn10010): (2E)-hexenoyl-CoA + NADH + H(+) => hexanoyl-CoA + NAD(+) [cytoplasm]. Genes: peg.2084 or peg.547. EC 1.3.1.44
- UDP-N-acetylmuramate:NADP+ oxidoreductase (rxn02285): NADPH + H(+) + UDP-N-acetyl-3-O-(1-carboxyvinyl)-alpha-D-glucosamine => UDP-N-acetyl-alpha-D-muramate + NADP(+) [cytoplasm]. Genes: peg.131. EC 1.3.1.98
- acyl-CoA dehydrogenase (octanoyl-CoA) (rxn10011): (2E)-octenoyl-CoA + NADH + H(+) => octanoyl-CoA + NAD(+) [cytoplasm]. Genes: peg.2084 or peg.547. EC 1.3.99.3
- acyl-CoA dehydrogenase (dodecanoyl-CoA) (rxn10013): (2E)-dodecenoyl-CoA + NADH + H(+) => dodecanoyl-CoA + NAD(+) [cytoplasm]. Genes: peg.2084 or peg.547. EC 1.3.1.9
- acyl-CoA dehydrogenase (tetradecanoyl-CoA) (rxn10014): (2E)-tetradecenoyl-CoA + NADH + H(+) => tetradecanoyl-CoA + NAD(+) [cytoplasm]. Genes: peg.2084 or peg.547. EC 1.3.99.3
- acyl-CoA dehydrogenase (hexadecanoyl-CoA) (rxn05732): (2E)-hexadecenoyl-CoA + NADH + H(+) => hexadecanoyl-CoA + NAD(+) [cytoplasm]. Genes: peg.2084 or peg.547. EC 1.3.1.38
- (S)-2-methylbutanoyl-CoA:oxygen 2,3-oxidoreductase (rxn02268): 2 (2S)-2-methylbutanoyl-CoA + O2 => 2 (2E)-2-methylbut-2-enoyl-CoA + 2 H2O [cytoplasm]. Genes: peg.2084 or peg.547. EC 1.3.99.2
- 3-methylbutanoyl-CoA:(acceptor) 2,3-oxidoreductase (rxn02866): 3-methylbut-2-enoyl-CoA + FADH2 + 2 H(+) <=> 3-methylbutanoyl-CoA + FAD [cytoplasm]. Genes: peg.925. EC 1.3.8.4
- Succinate:(acceptor) oxidoreductase (rxn00288): FADH2 + 2 H(+) + fumarate <=> FAD + succinate [cytoplasm]. Genes: peg.1329 and peg.1330 and peg.1331 and peg.1332. EC 1.3.5.1
- Butanoyl-CoA:(acceptor) 2,3-oxidoreductase (rxn00868): NADH + (2E)-butenoyl-CoA + H(+) => butanoyl-CoA + NAD(+) [cytoplasm]. Genes: peg.2084 or peg.547. EC 1.3.1.44, 1.3.1.9
- (S)-dihydroorotate:quinone oxidoreductase (rxn08335): ubiquinone-8 + (S)-dihydroorotate => ubiquinol-8 + orotate [cytoplasm]. Genes: peg.923. EC 1.3.5.2
- fumarate reductase complex (i.e. FRD, involved in anaerobic respiration, repressed in aerobic respiration) (rxn09272): ubiquinol-8 + fumarate <=> ubiquinone-8 + succinate [cytoplasm]. Genes: peg.1329 and peg.1330 and peg.1331 and peg.1332. EC 1.3.5.1
- Butanoyl-CoA:oxygen 2-oxidoreductase (rxn00872): butanoyl-CoA + FAD <=> FADH2 + (2E)-butenoyl-CoA + 2 H(+) [cytoplasm]. Genes: peg.925. EC 1.3.8.7, 1.3.8.1
- dihydroorotic acid (menaquinone-8) (rxn08336): (S)-dihydroorotate + menaquinone-8 => menaquinol-8 + orotate [cytoplasm]. Genes: peg.923. EC 1.3.3.1
- fumarate reductase (rxn08527): menaquinol-8 + fumarate <=> menaquinone-8 + succinate [cytoplasm]. Genes: peg.1329 and peg.1330 and peg.1331 and peg.1332. EC 1.3.99.1
- Coproporphyrinogen:oxygen oxidoreductase(decarboxylating) (rxn02303): 2 CO2 + protoporphyrinogen IX + 2 H2O <=> 2 H(+) + O2 + coproporphyrinogen III [cytoplasm]. Genes: peg.1654. EC 1.3.3.3
- (S)-dihydroorotate:fumarate oxidoreductase (rxn01360): (S)-dihydroorotate + O2 => orotate + H2O2 [cytoplasm]. Genes: peg.923. EC 1.3.98.1
- fumarate reductase (rxn08528): 2-demethylmenaquinone-8 + succinate <=> 2-demethylmenaquinol-8 + fumarate [cytoplasm]. Genes: peg.1329 and peg.1330 and peg.1331 and peg.1332. EC 1.3.99.1
